A KEGG organism pathway
Organism: Gymnodraco acuticeps (Eukaryotes > Animals > Fishes > other Teleostei)
Genes are placed on KEGG's reference pathway by orthology. The organism may not use every step.

## Reaction sequence 1
Step 1: Uracil <=> 5,6-Dihydrouracil. 5,6-Dihydrouracil + NADP+ <=> Uracil + NADPH + H+ (R00978, EC 1.3.1.2). Catalysed by dihydropyrimidine dehydrogenase (NADP+): 117545494.
Step 2: 5,6-Dihydrouracil <=> 3-Ureidopropionate. 5,6-Dihydrouracil + H2O <=> 3-Ureidopropionate (R02269, EC 3.5.2.2). Catalysed by dihydropyrimidinase: dpys (117553776).
Step 3: 3-Ureidopropionate <=> beta-Alanine. 3-Ureidopropionate + H2O <=> beta-Alanine + CO2 + Ammonia (R00905, EC 3.5.1.6). Catalysed by beta-ureidopropionase: upb1 (117542493).
Step 4: New starting compound: Thymine => (R)-5,6-Dihydrothymine. (R)-5,6-Dihydrothymine + NADP+ <=> Thymine + NADPH + H+ (R01415, EC 1.3.1.2). Catalysed by dihydropyrimidine dehydrogenase (NADP+): 117545494.
Step 5: (R)-5,6-Dihydrothymine => (R)-3-Ureidoisobutyrate. (R)-5,6-Dihydrothymine + H2O <=> (R)-3-Ureidoisobutyrate (R03055, EC 3.5.2.2). Catalysed by dihydropyrimidinase: dpys.
Step 6: (R)-3-Ureidoisobutyrate => (R)-3-Amino-2-methylpropanoate. (R)-3-Ureidoisobutyrate + H2O <=> (R)-3-Amino-2-methylpropanoate + CO2 + Ammonia (R04666, EC 3.5.1.6). Catalysed by beta-ureidopropionase: upb1.

## Reaction sequence 2 (genes listed for only part of it)
Step 1: Propanoyl-CoA <=> Propenoyl-CoA. Electron-transferring flavoprotein + Propanoyl-CoA <=> Reduced electron-transferring flavoprotein + Propenoyl-CoA (R04432, EC 1.3.8.1). Catalysed by butyryl-CoA dehydrogenase: acads (117541273). Alternatively: Propanoyl-CoA + Oxygen <=> Propenoyl-CoA + Hydrogen peroxide (R12356, EC 1.3.3.6). Catalysed by acyl-CoA oxidase: acox1 (117537963), acox3 (117556564).
Step 2: Propenoyl-CoA <=> 3-Hydroxypropionyl-CoA. 3-Hydroxypropionyl-CoA <=> Propenoyl-CoA + H2O (R03045, EC 4.2.1.17). Catalysed by enoyl-CoA hydratase: echs1 (117536796); enoyl-CoA hydratase / 3-hydroxyacyl-CoA dehydrogenase / 3,2-trans-enoyl-CoA isomerase: ehhadh (117556838); enoyl-CoA hydratase / long-chain 3-hydroxyacyl-CoA dehydrogenase: hadhab (117558842).
Step 3: 3-Hydroxypropionyl-CoA <=> 3-Hydroxypropanoate. 3-Hydroxypropanoate + CoA <=> 3-Hydroxypropionyl-CoA + H2O (R03158, EC 3.1.2.4). Catalysed by 3-hydroxyisobutyryl-CoA hydrolase: hibch (117549530).
Step 4: 3-Hydroxypropanoate <=> 3-Oxopropanoate. Reaction R01608. No gene is listed for this step.
Step 5: 3-Oxopropanoate => Acetyl-CoA. 3-Oxopropanoate + CoA + NAD+ <=> Acetyl-CoA + CO2 + NADH + H+ (R00705, EC 1.2.1.18, 1.2.1.27). Catalysed by malonate-semialdehyde dehydrogenase (acetylating) / methylmalonate-semialdehyde dehydrogenase: aldh6a1 (117550022), 117554192. Alternatively: 3-Oxopropanoate + CoA + NADP+ <=> Acetyl-CoA + CO2 + NADPH + H+ (R00706, EC 1.2.1.18). Catalysed by malonate-semialdehyde dehydrogenase (acetylating) / methylmalonate-semialdehyde dehydrogenase: aldh6a1, 117554192.

## Further reactions
beta-Alanine <=> 3-Oxopropanoate. beta-Alanine + 2-Oxoglutarate <=> 3-Oxopropanoate + L-Glutamate (R00908, EC 2.6.1.19). Catalysed by 4-aminobutyrate aminotransferase / (S)-3-amino-2-methylpropionate transaminase: abat (117551486).
Carnosine => beta-Alanine + L-Histidine. Carnosine + H2O <=> beta-Alanine + L-Histidine (R01166, EC 3.4.13.18). Catalysed by cytosolic nonspecific dipeptidase: cndp2 (117542652).
L-Aspartate => beta-Alanine. L-Aspartate <=> beta-Alanine + CO2 (R00489, EC 4.1.1.11, 4.1.1.15). Catalysed by glutamate decarboxylase: 117544348, gad2 (117544743), zgc:163121 (117550324), 117556638; sulfinoalanine decarboxylase / aspartate 1-decarboxylase: 117534363, csad (117541772).
Malonyl-CoA => Acetyl-CoA. Malonyl-CoA <=> Acetyl-CoA + CO2 (R00233, EC 4.1.1.9). Catalysed by malonyl-CoA decarboxylase: mlycd (117561848).
Spermine => Spermidine + 3-Aminopropanal. Spermine + Oxygen + H2O <=> Spermidine + 3-Aminopropanal + Hydrogen peroxide (R09076, EC 1.5.3.16). Catalysed by spermine oxidase: smox (117556250).
3-Aminopropanal => beta-Alanine. 3-Aminopropanal + NAD+ + H2O <=> beta-Alanine + NADH + H+ (R00904, EC 1.2.1.3, 1.2.1.5). Catalysed by aldehyde dehydrogenase (NAD+): aldh3a2b (117540246), 117554272, aldh16a1 (117559736), 117562182, 117562187; aldehyde dehydrogenase (NAD(P)+): aldh3b4 (117535772), aldh3b1 (117549505); aldehyde dehydrogenase family 9 member A1: aldh9a1b (117545470), aldh9a1a.1 (117559030); aldehyde dehydrogenase family 7 member A1: aldh7a1 (117555107).
4-Aminobutyraldehyde => 4-Aminobutanoate. 4-Aminobutyraldehyde + NAD+ + H2O <=> 4-Aminobutanoate + NADH + H+ (R02549, EC 1.2.1.3). Catalysed by aldehyde dehydrogenase (NAD+): aldh3a2b, 117554272, aldh16a1, 117562182, 117562187; aldehyde dehydrogenase family 9 member A1: aldh9a1b, aldh9a1a.1; aldehyde dehydrogenase family 7 member A1: aldh7a1.
1,3-Diaminopropane => 3-Aminopropanal. 1,3-Diaminopropane + Oxygen + H2O <=> 3-Aminopropanal + Ammonia + Hydrogen peroxide (R03139, EC 1.4.3.21). Catalysed by primary-amine oxidase: 117537690, aoc2 (117537694).

The pathway described above: beta-Alanine metabolism - Gymnodraco acuticeps
KEGG pathway gacu00410
Class: Metabolism > Metabolism of other amino acids

## Modules complete in this genome
Pyrimidine degradation, uracil => beta-alanine, thymine => 3-aminoisobutanoate (M00046)
